Pathway: Butanoate metabolism - Sinomonas atrocyanea
KEGG pathway satk00650
Organism: Sinomonas atrocyanea (Prokaryotes > Bacteria > Actinomycetota > Sinomonas)
Genes are placed on KEGG's reference pathway by orthology. The organism may not use every step.
Class: Metabolism > Carbohydrate metabolism

GABA (gamma-Aminobutyrate) shunt (module M00027, complete in this genome)
1) L-Glutamate => 4-Aminobutanoate. L-Glutamate <=> 4-Aminobutanoate + CO2 (R00261, EC 4.1.1.15). Catalysed by glutamate decarboxylase: SA2016_3180.
2) 4-Aminobutanoate <=> Succinate semialdehyde. 4-Aminobutanoate + 2-Oxoglutarate <=> Succinate semialdehyde + L-Glutamate (R01648, EC 2.6.1.19). Catalysed by 4-aminobutyrate aminotransferase / (S)-3-amino-2-methylpropionate transaminase / 5-aminovalerate transaminase: SA2016_3142, SA2016_3562.
3) Succinate semialdehyde => Succinate. Succinate semialdehyde + NAD+ + H2O <=> Succinate + NADH + H+ (R00713, EC 1.2.1.16). Catalysed by succinate-semialdehyde dehydrogenase / glutarate-semialdehyde dehydrogenase: SA2016_0491, SA2016_0900, SA2016_1456, SA2016_2189, SA2016_2257, SA2016_3444. Alternatively: Succinate semialdehyde + NADP+ + H2O <=> Succinate + NADPH + H+ (R00714, EC 1.2.1.16, 1.2.1.79). Catalysed by succinate-semialdehyde dehydrogenase / glutarate-semialdehyde dehydrogenase: SA2016_0491, SA2016_0900, SA2016_1456, SA2016_2189, SA2016_2257, SA2016_3444.

Ketone body biosynthesis, acetyl-CoA => acetoacetate/3-hydroxybutyrate/acetone (module M00088, partly present)
1) Acetyl-CoA <=> Acetoacetyl-CoA. 2 Acetyl-CoA <=> CoA + Acetoacetyl-CoA (R00238, EC 2.3.1.9). Catalysed by acetyl-CoA C-acetyltransferase: SA2016_1982, SA2016_2015, SA2016_2252, SA2016_3032, SA2016_3079, SA2016_3267.
2) Acetoacetyl-CoA + Acetyl-CoA => (S)-3-Hydroxy-3-methylglutaryl-CoA. Reaction R01978. No gene is listed for this step.
3) (S)-3-Hydroxy-3-methylglutaryl-CoA => Acetoacetate + Acetyl-CoA. (S)-3-Hydroxy-3-methylglutaryl-CoA <=> Acetyl-CoA + Acetoacetate (R01360, EC 4.1.3.4). Catalysed by hydroxymethylglutaryl-CoA lyase: SA2016_3208.
4) Acetoacetate <=> (R)-3-Hydroxybutanoate. (R)-3-Hydroxybutanoate + NAD+ <=> Acetoacetate + NADH + H+ (R01361, EC 1.1.1.30). Catalysed by 3-hydroxybutyrate dehydrogenase: SA2016_0360, SA2016_2866.
5) From the product of step 3: Acetoacetate => Acetone. Acetoacetate <=> Acetone + CO2 (R01366, EC 4.1.1.4). Catalysed by acetoacetate decarboxylase: SA2016_2865.

Further reactions
- Acetoacetate <=> Acetoacetyl-CoA. Succinyl-CoA + Acetoacetate <=> Succinate + Acetoacetyl-CoA (R00410, EC 2.8.3.5). Catalysed by 3-oxoacid CoA-transferase subunit A: SA2016_1629, SA2016_3269; 3-oxoacid CoA-transferase subunit B: SA2016_1630, SA2016_3268.
- Acetoacetate => Acetoacetyl-CoA. ATP + Acetoacetate + CoA <=> AMP + Diphosphate + Acetoacetyl-CoA (R01357, EC 6.2.1.16). Catalysed by acetoacetyl-CoA synthetase: SA2016_3771.
- Propan-2-ol <=> Acetone. Propan-2-ol + NAD+ <=> Acetone + NADH + H+ (R10703, EC 1.1.1.-). Catalysed by alcohol dehydrogenase: SA2016_3266.
- Succinate <=> Fumarate. Quinone + Succinate <=> Hydroquinone + Fumarate (R02164, EC 1.3.5.1). Catalysed by succinate dehydrogenase flavoprotein subunit: SA2016_1381; succinate dehydrogenase iron-sulfur subunit: SA2016_1380; succinate dehydrogenase cytochrome b subunit: SA2016_1383; succinate dehydrogenase membrane anchor subunit: SA2016_1382.
- (R)-Malate <=> Pyruvate. (R)-Malate + NAD+ <=> Pyruvate + CO2 + NADH + H+ (R00215, EC 1.1.1.83). Catalysed by tartrate dehydrogenase/decarboxylase / D-malate dehydrogenase: SA2016_2825.
- Pyruvate => (S)-2-Acetolactate. (S)-2-Acetolactate + CO2 <=> 2 Pyruvate (R00226, EC 2.2.1.6). Catalysed by acetolactate synthase I/II/III large subunit: SA2016_0648, SA2016_1173, SA2016_2440; acetolactate synthase I/III small subunit: SA2016_2439.
- Crotonoyl-CoA <=> (S)-3-Hydroxybutanoyl-CoA. (S)-3-Hydroxybutanoyl-CoA <=> Crotonoyl-CoA + H2O (R03026, EC 4.2.1.150). Catalysed by short-chain-enoyl-CoA hydratase: SA2016_0961, SA2016_3221, SA2016_3576.
- (S)-3-Hydroxybutanoyl-CoA <=> Acetoacetyl-CoA. (S)-3-Hydroxybutanoyl-CoA + NADP+ <=> Acetoacetyl-CoA + NADPH + H+ (R01976, EC 1.1.1.157). Catalysed by 3-hydroxybutyryl-CoA dehydrogenase: SA2016_3220, SA2016_3415.
- Maleic acid <=> Fumarate (R01087, EC 5.2.1.1). Catalysed by maleate isomerase: SA2016_3806, SA2016_3969.

Compounds on the reference map, across all species
Pyruvate; Acetyl-CoA; L-Glutamate; 2-Oxoglutarate; Succinate; Succinyl-CoA; Fumarate; Methanol; Butanoyl-CoA; Acetoacetate; Acetone; Succinate semialdehyde; Butanoic acid; Acetoacetyl-CoA; 4-Aminobutanoate; (S)-3-Hydroxy-3-methylglutaryl-CoA; (R)-Malate; Diacetyl; (R)-Acetoin; Crotonoyl-CoA; 4-Hydroxybutanoic acid; (R)-3-Hydroxybutanoate; (S)-3-Hydroxybutanoyl-CoA; Maleic acid; Butanal; (S)-Acetoin; Propan-2-ol; Vinylacetyl-CoA; Glutaconyl-1-CoA; Butanoylphosphate; 2-Hydroxyglutarate; (R,R)-Butane-2,3-diol; (S,S)-Butane-2,3-diol; 2-Hydroxyglutaryl-CoA; (R)-3-Hydroxybutanoyl-CoA; (R)-3-((R)-3-Hydroxybutanoyloxy)butanoate; (S)-2-Acetolactate; 1-Butanol; Poly-beta-hydroxybutyrate; 3-Butynoate; 3-Butyn-1-al; 3-Butyn-1-ol; 4-Hydroxybutyryl-CoA; Methyl acetate; meso-2,3-Butanediol; Propane; Butane

Modules complete in this genome
- GABA (gamma-Aminobutyrate) shunt (M00027)

Related pathways
- Glycolysis / Gluconeogenesis; Citrate cycle (TCA cycle); Alanine, aspartate and glutamate metabolism; Arginine and proline metabolism; Pyruvate metabolism; Vitamin B6 metabolism
